Organism: Mus musculus
Category: Protein

Proteins
Transcriptional coactivator YAP1 (Yap1, P46938)

Compounds and other labels in the diagram
tRNA(Ala)

Pathway: Hippo (PW123819)